Organism: Mus musculus (translated from human by orthology)

Regulation collected from pathway and interaction resources:
- Map3k5 (Mitogen-activated protein kinase kinase kinase 5) activates [this gene product] [HINT, HPRD, InnateDB, Lit-BM-17, PhosphoPoint, SIGNOR, SPIKE, Wang; PMID 11689443, 17210579, 25852190, 9875215, 19935702]
- [this gene product] activates [this gene product] [HPRD, SIGNOR, iPTMnet; PMID 17210579]
- Ar (Androgen receptor) regulates transcription of [this gene product] [HTRIdb; PMID 20610535]
- Ctnnb1 (Catenin beta-1) induces transcription of [this gene product] [TFactS; PMID 12907606]
- Foxp3 (Forkhead box protein P3) regulates transcription of [this gene product] [HTRIdb; PMID 20554955]
- Tcf7l2 induces transcription of [this gene product] [TFactS; PMID 12907606]
- Binding partners, no direction known: Ywhag [HINT, InnateDB, IntAct; PMID 19935702, 33961781]

Target: Map3k6
Identifier: A0A0A0MQ82